Pathway: Phenylalanine, tyrosine and tryptophan biosynthesis - Callorhinchus milii (elephant shark)
KEGG pathway cmk00400
Organism: Callorhinchus milii (elephant shark) (Eukaryotes > Animals > other Vertebrates > Cartilaginous fishes)
Derived from the reference map by orthology, which does not show that the pathway is active here.
Class: Metabolism > Amino acid metabolism

Reactions:
  Phenylpyruvate <=> L-Phenylalanine. L-Phenylalanine + 2-Oxoglutarate <=> Phenylpyruvate + L-Glutamate (R00694, EC 2.6.1.1, 2.6.1.5). Catalysed by tyrosine aminotransferase: tat (103188097); aspartate aminotransferase, cytoplasmic: got1 (103188918); aspartate aminotransferase, mitochondrial: got2a (103171659).
  3-(4-Hydroxyphenyl)pyruvate <=> L-Tyrosine. L-Tyrosine + 2-Oxoglutarate <=> 3-(4-Hydroxyphenyl)pyruvate + L-Glutamate (R00734, EC 2.6.1.1, 2.6.1.5). Catalysed by tyrosine aminotransferase: tat; aspartate aminotransferase, cytoplasmic: got1; aspartate aminotransferase, mitochondrial: got2a.
  L-Phenylalanine => L-Tyrosine. Tetrahydrobiopterin + L-Phenylalanine + Oxygen <=> Dihydrobiopterin + L-Tyrosine + H2O (R01795, EC 1.14.16.1). Catalysed by phenylalanine-4-hydroxylase: pah (103179867).

Compounds on the reference map, across all species:
Phosphoenolpyruvate; L-Tryptophan; L-Phenylalanine; L-Tyrosine; Anthranilate; 5-Phospho-alpha-D-ribose 1-diphosphate; Phenylpyruvate; 3,4-Dihydroxybenzoate; Chorismate; Prephenate; D-Erythrose 4-phosphate; Quinate; D-Fructose 1,6-bisphosphate; L-Aspartate 4-semialdehyde; Indole; Shikimate; 3-Hydroxybenzoate; L-Arogenate; 3-Dehydroquinate; D-Fructose 1-phosphate; 3-(4-Hydroxyphenyl)pyruvate; 5-O-(1-Carboxyvinyl)-3-phosphoshikimate; 1-(2-Carboxyphenylamino)-1-deoxy-D-ribulose 5-phosphate; 3-Dehydroshikimate; Shikimate 3-phosphate; Indoleglycerol phosphate; N-(5-Phospho-D-ribosyl)anthranilate; 2-Dehydro-3-deoxy-D-arabino-heptonate 7-phosphate; 6-Deoxy-5-ketofructose 1-phosphate; 2-Amino-3,7-dideoxy-D-threo-hept-6-ulosonic acid; L-Homophenylalanine; 2-Oxo-4-phenylbutyric acid; 2-Benzylmalic acid; 3-Benzylmalic acid; (4R,5R)-4,5-Dihydroxycyclohexa-1(6),2-diene-1-carboxylate

Related pathways:
  Glycolysis / Gluconeogenesis; Pentose phosphate pathway; Ubiquinone and other terpenoid-quinone biosynthesis; Tyrosine metabolism; Phenylalanine metabolism; Tryptophan metabolism; Folate biosynthesis
